AGORA2 Lachnospiraceae nov ERR1022351: Terpenoid backbone biosynthesis
Organism: Lachnospiraceae nov ERR1022351
14 reactions and 9 genes.
Reactions are grouped by the subsystem they have in other AGORA2 strains.

1. 1-deoxy-D-xylulose 5-phosphate synthase, EC 4.1.3.37
   Glyceraldehyde 3-phosphate + proton + Pyruvate → Carbon dioxide + 1-deoxy-D-xylulose 5-phosphate  (cytoplasm)
   Genes: ERR1022351.contigs.RAST.CDS.1977

2. 1-deoxy-D-xylulose reductoisomerase, reversible, EC 1.1.1.267
   1-deoxy-D-xylulose 5-phosphate + proton + Nicotinamide adenine dinucleotide phosphate - reduced ⇌ 2-C-methyl-D-erythritol 4-phosphate + Nicotinamide adenine dinucleotide phosphate  (cytoplasm)
   Genes: ERR1022351.contigs.RAST.CDS.698

3. 2-C-methyl-D-erythritol 4-phosphate cytidylyltransferase, EC 2.7.7.60
   2-C-methyl-D-erythritol 4-phosphate + CTP + proton → 4-(cytidine 5-diphospho)-2-C-methyl-D-erythritol + Diphosphate  (cytoplasm)
   Genes: ERR1022351.contigs.RAST.CDS.1186 or ERR1022351.contigs.RAST.CDS.1227

4. 4-(cytidine 5-diphospho)-2-C-methyl-D-erythritol kinase, EC 2.7.1.148
   4-(cytidine 5-diphospho)-2-C-methyl-D-erythritol + ATP → 2-phospho-4-(cytidine 5-diphospho)-2-C-methyl-D-erythritol + ADP + proton  (cytoplasm)
   Genes: ERR1022351.contigs.RAST.CDS.2161

5. 2-C-methyl-D-erythritol 2,4-cyclodiphosphate synthase, EC 4.6.1.12
   2-phospho-4-(cytidine 5-diphospho)-2-C-methyl-D-erythritol → 2-C-methyl-D-erythritol 2,4-cyclodiphosphate + CMP  (cytoplasm)
   Genes: ERR1022351.contigs.RAST.CDS.302

6. 2C-methyl-D-erythritol 2,4 cyclodiphosphate dehydratase, EC 1.17.7.1
   2-C-methyl-D-erythritol 2,4-cyclodiphosphate + Nicotinamide adenine dinucleotide - reduced → 1-hydroxy-2-methyl-2-(E)-butenyl 4-diphosphate + Water + Nicotinamide adenine dinucleotide  (cytoplasm)
   Genes: ERR1022351.contigs.RAST.CDS.700

7. 1-hydroxy-2-methyl-2-(E)-butenyl 4-diphosphate reductase (dmpp), EC 1.17.1.2
   1-hydroxy-2-methyl-2-(E)-butenyl 4-diphosphate + proton + Nicotinamide adenine dinucleotide - reduced → Dimethylallyl diphosphate + Water + Nicotinamide adenine dinucleotide  (cytoplasm)
   Genes: ERR1022351.contigs.RAST.CDS.2665

8. 4-hydroxy-3-methylbut-2-enyl diphosphate reductase (NADP), reversible, EC 1.17.1.2
   1-hydroxy-2-methyl-2-(E)-butenyl 4-diphosphate + proton + Nicotinamide adenine dinucleotide phosphate - reduced ⇌ Dimethylallyl diphosphate + Water + Nicotinamide adenine dinucleotide phosphate  (cytoplasm)
   Genes: ERR1022351.contigs.RAST.CDS.2665

9. 1-hydroxy-2-methyl-2-(E)-butenyl 4-diphosphate reductase (ipdp), EC 1.17.1.2
   1-hydroxy-2-methyl-2-(E)-butenyl 4-diphosphate + proton + Nicotinamide adenine dinucleotide - reduced → Water + Isopentenyl diphosphate + Nicotinamide adenine dinucleotide  (cytoplasm)
   Genes: ERR1022351.contigs.RAST.CDS.2665

10. geranylgeranyltranstransferase, EC 2.5.1.81
   2-trans,6-trans,10-trans-geranylgeranyl diphosphate(3-) + Isopentenyl diphosphate → all-trans-Pentaprenyl diphosphate + Diphosphate  (cytoplasm)
   Genes: ERR1022351.contigs.RAST.CDS.979

11. trans-pentaprenyltranstransferase, EC 2.5.1.90
   Isopentenyl diphosphate + all-trans-Pentaprenyl diphosphate → all-trans-Hexaprenyl diphosphate + Diphosphate  (cytoplasm)
   Genes: ERR1022351.contigs.RAST.CDS.979

12. trans-hexaprenyltranstransferase, EC 2.5.1.30
   all-trans-Hexaprenyl diphosphate + Isopentenyl diphosphate → all-trans-Heptaprenyl diphosphate + Diphosphate  (cytoplasm)
   Genes: unknown gene and ERR1022351.contigs.RAST.CDS.979

13. all-trans-Heptaprenyltransferase, EC 2.5.1.90
   all-trans-Heptaprenyl diphosphate + Isopentenyl diphosphate → all-trans-Octaprenyl diphosphate + Diphosphate  (cytoplasm)

14. isopentenyl-diphosphateNAD(P)+ oxidoreductase, EC 1.17.1.2
   1-hydroxy-2-methyl-2-(E)-butenyl 4-diphosphate + proton + Nicotinamide adenine dinucleotide phosphate - reduced → Water + Isopentenyl diphosphate + Nicotinamide adenine dinucleotide phosphate  (cytoplasm)
   Genes: ERR1022351.contigs.RAST.CDS.2665

Genes: ERR1022351.contigs.RAST.CDS.2161, ERR1022351.contigs.RAST.CDS.2665, ERR1022351.contigs.RAST.CDS.698, ERR1022351.contigs.RAST.CDS.1977, ERR1022351.contigs.RAST.CDS.979, ERR1022351.contigs.RAST.CDS.700, ERR1022351.contigs.RAST.CDS.302, ERR1022351.contigs.RAST.CDS.1186, ERR1022351.contigs.RAST.CDS.1227